Organism: Xenorhabdus miraniensis. Proteins placed by automatic annotation (unreviewed entries).

Sub-pathway: L-seryl-tRNA(Sec) from L-serine and tRNA(Sec)
Step 1 of 1: serine--tRNA ligase (EC 6.1.1.11). Genes: serS (Xmir_02247, A0A2D0JQ30)
  tRNA(Sec) + L-serine + ATP = L-seryl-tRNA(Sec) + AMP + diphosphate + H(+) [RHEA:42580]
  tRNA(Ser) + L-serine + ATP = L-seryl-tRNA(Ser) + AMP + diphosphate + H(+) [RHEA:12292]

Sub-pathway: selenocysteinyl-tRNA(Sec) from L-seryl-tRNA(Sec) (bacterial route)
Step 1 of 1: L-seryl-tRNA(Sec) selenium transferase (EC 2.9.1.1). Genes: selA (Xmir_00680, A0A2D0JVV9)
  L-seryl-tRNA(Sec) + selenophosphate + H(+) = L-selenocysteinyl-tRNA(Sec) + phosphate [RHEA:22728]

Pathway: selenocysteinyl-tRNA(Sec) biosynthesis (aminoacyl-trna biosynthesis) in Xenorhabdus miraniensis.
